Organism: Rattus norvegicus (translated from human by orthology)

Regulation collected from pathway and interaction resources:
1. Signalling regulators without a cited paper, each activates [this gene product]: Hgf [Wang]
2. Transcription factors without a cited paper, each regulates transcription of [this gene product]: Egr2 [JASPAR, RegNetwork, TRED, DoRothEA confidence C]
3. Binding partners, no direction known: A6I1T0 [HPRD, SPIKE; PMID 15231748, 16713569]; A6J690 [HPRD, SPIKE; PMID 16713569]

Target: Spint1
Identifier: F7ERY9